Nucleotide excision repair - Methylotenera mobilis
KEGG pathway mmb03420
Organism: Methylotenera mobilis (Prokaryotes > Bacteria > Betaproteobacteria > Methylotenera)
Projected from a reference pathway through KEGG orthologs, so not all of it need apply to this organism.
Class: Genetic Information Processing > Replication and repair

[Genes]
Mmol_1418: transcription-repair coupling factor [K03723; EC 5.6.2.4]
Mmol_2133: excinuclease ABC, A subunit [K03701]
Mmol_1186: excinuclease ABC, B subunit [K03702]
Mmol_0775: excinuclease ABC, C subunit [K03703]
Mmol_0414: UvrD/REP helicase [K03657; EC 5.6.2.4]
Mmol_0409: DNA polymerase I [K02335; EC 2.7.7.7]
Mmol_1085: DNA ligase, NAD-dependent [K01972; EC 6.5.1.2]
